5-methoxycarbonylmethyl-2-thiouridine-tRNA biosynthesis in Hipposideros armiger

Class: tRNA modification. Proteins placed by automatic annotation (unreviewed entries).

Member: molybdopterin synthase sulfurtransferase (EC 2.8.1.11); molybdopterin-synthase adenylyltransferase (EC 2.7.7.80). Genes: MOCS3 (A0A8B7R642)
  [molybdopterin-synthase sulfur-carrier protein]-C-terminal Gly-Gly-AMP + S-sulfanyl-L-cysteinyl-[cysteine desulfurase] + AH2 = [molybdopterin-synthase sulfur-carrier protein]-C-terminal-Gly-aminoethanethioate + L-cysteinyl-[cysteine desulfurase] + A + AMP + 2 H(+) [RHEA:48612]
  [molybdopterin-synthase sulfur-carrier protein]-C-terminal Gly-Gly + ATP + H(+) = [molybdopterin-synthase sulfur-carrier protein]-C-terminal Gly-Gly-AMP + diphosphate [RHEA:43616]
Member: tRNA carboxymethyluridine synthase (EC 2.3.1.311). Genes: ELP3 (A0A8B7QS90)
  uridine(34) in tRNA + acetyl-CoA + S-adenosyl-L-methionine + H2O = 5-(carboxymethyl)uridine(34) in tRNA + 5'-deoxyadenosine + L-methionine + CoA + 2 H(+) [RHEA:61020]
Other members. Genes: ELP6 (A0A8B7QAZ8), ELP1 (A0A8B7QRZ0), URM1 (A0A8B7QVZ4), ELP2 (A0A8B7R042), ELP4 (A0A8B7R204), CTU2 (A0A8B7SB53), ELP5 (A0A8B7T3X5)
